Glycerol degradation via glycerol kinase pathway in Streptomyces roseochromogenus subsp. oscitans DS 12.976

Class: Polyol metabolism. Proteins placed by automatic annotation (unreviewed entries).

Sub-pathway: sn-glycerol 3-phosphate from glycerol
Step 1 of 1: glycerol kinase (EC 2.7.1.30). Genes: glpK (M878_43725, V6JG03), glpK (M878_37790, V6JMQ9), glpK (M878_36240, V6JRI8)
  glycerol + ATP = sn-glycerol 3-phosphate + ADP + H(+) [RHEA:21644]
